Organism: Canis lupus familiaris

Ligands in cell-cell communication lists:
- SFRP1: listed by ConnectomeDB2025; inferred from the human pair; PMID 16172602
- WNT1: listed by ConnectomeDB2025; inferred from the human pair; PMID 28733458
- WNT11: listed by ConnectomeDB2025; inferred from the human pair; PMID 29717114
- WNT2: listed by ConnectomeDB2025; inferred from the human pair; PMID 32766155
- WNT3: listed by ConnectomeDB2025; inferred from the human pair; PMID 28733458
- WNT3A: listed by ConnectomeDB2025; inferred from the human pair; PMID 19910923, 25605717, 28733458
- WNT4: listed by ConnectomeDB2025; inferred from the human pair; PMID 25605717, 31216173
- WNT5A: listed by ConnectomeDB2025; inferred from the human pair; PMID 19910923, 25605717, 9389482
- WNT5B: listed by ConnectomeDB2025; inferred from the human pair; PMID 25605717, 27036869
- WNT7B: listed by ConnectomeDB2025; inferred from the human pair; PMID 28733458

Receptor: FZD2